Sulfur relay system - Eleginops maclovinus (Patagonian blennie)
KEGG pathway emac04122
Organism: Eleginops maclovinus (Patagonian blennie) (Eukaryotes > Animals > Fishes > other Teleostei)
Projected from a reference pathway through KEGG orthologs, so not all of it need apply to this organism.
Class: Genetic Information Processing > Folding, sorting and degradation

[Interactions and regulation (reference wiring, genes placed by orthology)]
* nfs1 activates 134877659 [TST]/134877660 [TST]/134877661 [TST].
* 134877659 [TST]/134877660 [TST]/134877661 [TST] activates mocs3.
* ctu1 activates ctu2.
* nfs1 activates mocs3.
* urm1 activates mocs3.

[Genes]
* 134877659: 3-mercaptopyruvate sulfurtransferase-like [K01011; EC 2.8.1.1, 2.8.1.2]
* 134877660: thiosulfate sulfurtransferase-like [K01011; EC 2.8.1.1, 2.8.1.2]
* 134877661: thiosulfate sulfurtransferase-like [K01011; EC 2.8.1.1, 2.8.1.2]
* nfs1 (134882909): cysteine desulfurase, mitochondrial [K04487; EC 2.8.1.7]
* mocs3 (134881518): adenylyltransferase and sulfurtransferase MOCS3 isoform X1 [K11996; EC 2.7.7.80, 2.8.1.11]
* urm1 (134867968): ubiquitin related modifier 1 [K12161]
* ctu1 (134872948): cytoplasmic tRNA 2-thiolation protein 1 [K14168; EC 2.7.7.-]
* ctu2 (134858548): cytoplasmic tRNA 2-thiolation protein 2 [K14169]
